A KEGG organism pathway
Organism: Rhizobium binxianense (Prokaryotes > Bacteria > Alphaproteobacteria > Rhizobium)
Genes are placed on KEGG's reference pathway by orthology. The organism may not use every step.

Reaction sequence 1 (genes listed for only part of it)
(1) Propanoyl-CoA => (S)-Methylmalonyl-CoA. ATP + Propanoyl-CoA + HCO3- <=> ADP + Orthophosphate + (S)-Methylmalonyl-CoA (R01859, EC 6.4.1.3). Catalysed by propionyl-CoA carboxylase alpha subunit: PO860_09575; propionyl-CoA carboxylase beta subunit: PO860_09605.
(2) (S)-Methylmalonyl-CoA <=> (R)-Methylmalonyl-CoA. (R)-Methylmalonyl-CoA <=> (S)-Methylmalonyl-CoA (R02765, EC 5.1.99.1). Catalysed by methylmalonyl-CoA/ethylmalonyl-CoA epimerase: mce (PO860_06310).
(3) (R)-Methylmalonyl-CoA <=> Succinyl-CoA. Reaction R00833. No gene is listed for this step.

Further reactions
- L-Leucine <=> 4-Methyl-2-oxopentanoate. L-Leucine + 2-Oxoglutarate <=> 4-Methyl-2-oxopentanoate + L-Glutamate (R01090, EC 2.6.1.42). Catalysed by branched-chain amino acid aminotransferase: PO860_04120, PO860_12540.
- Enzyme N6-(dihydrolipoyl)lysine => Enzyme N6-(lipoyl)lysine. Enzyme N6-(dihydrolipoyl)lysine + NAD+ <=> Enzyme N6-(lipoyl)lysine + NADH + H+ (R07618, EC 1.8.1.4). Catalysed by dihydrolipoyl dehydrogenase: lpdA (PO860_08410), lpdA (PO860_18985).
- 3-Methylbutanoyl-CoA => 3-Methylcrotonyl-CoA. 3-Methylbutanoyl-CoA + FAD <=> 3-Methylcrotonyl-CoA + FADH2 (R04095, EC 1.3.8.7). Catalysed by acyl-CoA dehydrogenase: PO860_19590.
- (S)-2-Methylbutanoyl-CoA => 2-Methylbut-2-enoyl-CoA. (S)-2-Methylbutanoyl-CoA + Acceptor <=> 2-Methylbut-2-enoyl-CoA + Reduced acceptor (R03172, EC 1.3.8.7). Catalysed by acyl-CoA dehydrogenase: PO860_19590.
- 2-Methylbut-2-enoyl-CoA => (2S,3S)-3-Hydroxy-2-methylbutanoyl-CoA. (2S,3S)-3-Hydroxy-2-methylbutanoyl-CoA <=> 2-Methylbut-2-enoyl-CoA + H2O (R04204, EC 4.2.1.17). Catalysed by enoyl-CoA hydratase: PO860_22225; 3-hydroxyacyl-CoA dehydrogenase / enoyl-CoA hydratase / 3-hydroxybutyryl-CoA epimerase: PO860_01120.
- (2S,3S)-3-Hydroxy-2-methylbutanoyl-CoA <=> 2-Methylacetoacetyl-CoA. (2S,3S)-3-Hydroxy-2-methylbutanoyl-CoA + NAD+ <=> 2-Methylacetoacetyl-CoA + NADH + H+ (R04203, EC 1.1.1.35). Catalysed by 3-hydroxyacyl-CoA dehydrogenase / enoyl-CoA hydratase / 3-hydroxybutyryl-CoA epimerase: PO860_01120.
- Acetyl-CoA <=> Acetoacetyl-CoA. 2 Acetyl-CoA <=> CoA + Acetoacetyl-CoA (R00238, EC 2.3.1.9). Catalysed by acetyl-CoA C-acetyltransferase: PO860_01110, PO860_19725.
- 2-Methylpropanoyl-CoA => 2-Methylprop-2-enoyl-CoA. 2-Methylpropanoyl-CoA + Acceptor <=> 2-Methylprop-2-enoyl-CoA + Reduced acceptor (R02661, EC 1.3.8.7). Catalysed by acyl-CoA dehydrogenase: PO860_19590.
- 2-Methylprop-2-enoyl-CoA => (S)-3-Hydroxyisobutyryl-CoA. 2-Methylprop-2-enoyl-CoA + H2O <=> (S)-3-Hydroxyisobutyryl-CoA (R04224, EC 4.2.1.17). Catalysed by enoyl-CoA hydratase: PO860_22225; 3-hydroxyacyl-CoA dehydrogenase / enoyl-CoA hydratase / 3-hydroxybutyryl-CoA epimerase: PO860_01120.
- 3-Methylcrotonyl-CoA <=> 3-Hydroxyisovaleryl-CoA. 3-Hydroxyisovaleryl-CoA <=> 3-Methylcrotonyl-CoA + H2O (R04137, EC 4.2.1.17). Catalysed by enoyl-CoA hydratase: PO860_22225; 3-hydroxyacyl-CoA dehydrogenase / enoyl-CoA hydratase / 3-hydroxybutyryl-CoA epimerase: PO860_01120.
- Acetoacetate => Acetoacetyl-CoA. ATP + Acetoacetate + CoA <=> AMP + Diphosphate + Acetoacetyl-CoA (R01357, EC 6.2.1.16). Catalysed by acetoacetyl-CoA synthetase: PO860_01915.
- L-Valine <=> 3-Methyl-2-oxobutanoic acid. L-Valine + 2-Oxoglutarate <=> 3-Methyl-2-oxobutanoic acid + L-Glutamate (R01214, EC 2.6.1.42). Catalysed by branched-chain amino acid aminotransferase: PO860_04120, PO860_12540.
- 2-Methyl-3-oxopropanoate => Propanoyl-CoA. 2-Methyl-3-oxopropanoate + CoA + NAD+ <=> Propanoyl-CoA + CO2 + NADH + H+ (R00922, EC 1.2.1.27). Catalysed by malonate-semialdehyde dehydrogenase (acetylating) / methylmalonate-semialdehyde dehydrogenase: PO860_01965.
- L-Isoleucine <=> (S)-3-Methyl-2-oxopentanoic acid. L-Isoleucine + 2-Oxoglutarate <=> (S)-3-Methyl-2-oxopentanoic acid + L-Glutamate (R02199, EC 2.6.1.42). Catalysed by branched-chain amino acid aminotransferase: PO860_04120, PO860_12540.
- L-3-Aminoisobutanoate <=> (S)-Methylmalonate semialdehyde. L-Alanine + (S)-Methylmalonate semialdehyde <=> Pyruvate + L-3-Aminoisobutanoate (R04187, EC 2.6.1.18). Catalysed by beta-alanine--pyruvate transaminase: PO860_14715.

Name of this pathway: Valine, leucine and isoleucine degradation - Rhizobium binxianense
KEGG pathway rbin00280
Class: Metabolism > Amino acid metabolism
